Transferases: glycosyltransferases (EC 2.4) in the metabolic network bigg_iJR904 of Escherichia coli (strain K12)

- Nicotinate-nucleotide dimethylbenzimidazole phosphoribosyltransferase (NNDMBRT): nicotinate beta-D-ribonucleotide + 5,6-dimethylbenzimidazole => alpha-ribazole 5'-phosphate + H(+) + nicotinate [cytoplasm]. Genes: cobT. EC 2.4.2.21
- Purine-nucleoside phosphorylase (Inosine) (PUNP5): alpha-D-ribose 1-phosphate + hypoxanthine <=> inosine + phosphate [cytoplasm]. Genes: deoD or xapA. EC 2.4.2.1
- Purine-nucleoside phosphorylase (Adenosine) (PUNP1): alpha-D-ribose 1-phosphate + adenine <=> adenosine + phosphate [cytoplasm]. Genes: deoD or xapA. EC 2.4.2.1
- Glycogen synthase (ADPGlc) (GLCS1): ADP-alpha-D-glucose => ADP + alpha-maltotetraose [cytoplasm]. Genes: glgA. EC 2.4.1.21
- Guanine phosphoribosyltransferase (GUAPRT): 5-phospho-alpha-D-ribose 1-diphosphate + guanine => GMP + diphosphate [cytoplasm]. Genes: hpt or gpt. EC 2.4.2.8, 2.4.2.22
- Hypoxanthine phosphoribosyltransferase (Hypoxanthine) (HXPRT): 5-phospho-alpha-D-ribose 1-diphosphate + hypoxanthine => IMP + diphosphate [cytoplasm]. Genes: hpt or gpt. EC 2.4.2.8
- Lipid A disaccaride synthase (LPADSS): UDP-2-N,3-O-bis[(3R)-3-hydroxytetradecanoyl]-alpha-D-glucosamine + 2-N,3-O-bis[(3R)-3-hydroxytetradecanoyl]-alpha-D-glucosaminyl 1-phosphate => UDP + lipid A disaccharide (E. coli) + H(+) [cytoplasm]. Genes: lpxB. EC 2.4.1.182
- Maltodextrin phosphorylase (maltopentaose) (MLTP1): alpha-maltopentaose + phosphate <=> alpha-maltotetraose + D-glucopyranose 1-phosphate [cytoplasm]. Genes: malP. EC 2.4.1.1
- Maltodextrin phosphorylase (maltohexaose) (MLTP2): alpha-maltopentaose + D-glucopyranose 1-phosphate <=> alpha-maltohexaose + phosphate [cytoplasm]. Genes: malP. EC 2.4.1.1
- Maltodextrin phosphorylase (maltoheptaose) (MLTP3): alpha-maltoheptaose + phosphate <=> alpha-maltohexaose + D-glucopyranose 1-phosphate [cytoplasm]. Genes: malP. EC 2.4.1.1
- Purine-nucleoside phosphorylase (Deoxyadenosine) (PUNP2): 2-deoxy-alpha-D-ribose 1-phosphate + adenine <=> 2'-deoxyadenosine + phosphate [cytoplasm]. Genes: deoD or xapA. EC 2.4.2.1
- Purine-nucleoside phosphorylase (Guanosine) (PUNP3): alpha-D-ribose 1-phosphate + guanine <=> guanosine + phosphate [cytoplasm]. Genes: deoD or xapA. EC 2.4.2.1
- Purine-nucleoside phosphorylase (Deoxyguanosine) (PUNP4): 2-deoxy-alpha-D-ribose 1-phosphate + guanine <=> 2'-deoxyguanosine + phosphate [cytoplasm]. Genes: deoD or xapA. EC 2.4.2.1
- Purine-nucleoside phosphorylase (Deoxyinosine) (PUNP6): 2-deoxy-alpha-D-ribose 1-phosphate + hypoxanthine <=> 2'-deoxyinosine + phosphate [cytoplasm]. Genes: deoD or xapA. EC 2.4.2.1
- UDP-N-acetylglucosamine-N-acetylmuramyl-(pentapeptide)pyrophosphoryl-undecaprenol N-acetylglucosamine transferase (UAGPT3): UDP-N-acetyl-alpha-D-glucosamine + Undecaprenyl-diphospho-N-acetylmuramoyl-L-alanyl-D-glutamyl-meso-2,6-diaminopimeloyl-D-alanyl-D-alanine => UDP + H(+) + Undecaprenyl-diphospho-N-acetylmuramoyl-(N-acetylglucosamine)-L-ala-D-glu-meso-2,6-diaminopimeloyl-D-ala-D-ala [cytoplasm]. Genes: murG. EC 2.4.1.227
- DTDP-N-4-acetamido-4,6-dideoxy-D-galactose transferase (AADDGT): dTDP-4-acetamido-4,6-dideoxy-alpha-D-galactose + Undecaprenyl-diphospho-N-acetylglucosamine-N-acetylmannosaminuronate => Undecaprenyl-diphospho N-acetylglucosamine-N-acetylmannosaminuronate-N-acetamido-4,6-dideoxy-D-galactose + dTDP + H(+) [cytoplasm]. Genes: wzyE. EC 2.4.1.325
- ATP phosphoribosyltransferase (ATPPRT): 5-phospho-alpha-D-ribose 1-diphosphate + ATP + 3 H(+) => diphosphate + 1-(5-Phosphoribosyl)-ATP [cytoplasm]. Genes: hisG. EC 2.4.2.17
- Glutamine phosphoribosyldiphosphate amidotransferase (GLUPRT): 5-phospho-alpha-D-ribose 1-diphosphate + L-glutamine + H2O => diphosphate + 5-phospho-beta-D-ribosylamine + L-glutamate [cytoplasm]. Genes: purF. EC 2.4.2.14
- Nicotinate-nucleotide diphosphorylase (carboxylating) (NNDPR): 5-phospho-alpha-D-ribose 1-diphosphate + 2 H(+) + quinolinate => nicotinate beta-D-ribonucleotide + diphosphate + CO2 [cytoplasm]. Genes: nadC. EC 2.4.2.19
- Orotate phosphoribosyltransferase (ORPT): orotidine 5'-phosphate + diphosphate <=> 5-phospho-alpha-D-ribose 1-diphosphate + orotate [cytoplasm]. Genes: pyrE. EC 2.4.2.10
- Purine-nucleoside phosphorylase (Xanthosine) (PUNP7): alpha-D-ribose 1-phosphate + xanthine <=> xanthosine + phosphate [cytoplasm]. Genes: deoD or xapA. EC 2.4.2.1
- Xanthine phosphoribosyltransferase (XPPT): 5-phospho-alpha-D-ribose 1-diphosphate + xanthine => XMP + diphosphate [cytoplasm]. Genes: gpt. EC 2.4.2.22
- Adenine phosphoribosyltransferase (ADPT): 5-phospho-alpha-D-ribose 1-diphosphate + adenine => diphosphate + AMP [cytoplasm]. Genes: apt. EC 2.4.2.7
- Anthranilate phosphoribosyltransferase (ANPRT): 5-phospho-alpha-D-ribose 1-diphosphate + anthranilate => diphosphate + N-(5-phospho-beta-D-ribosyl)anthranilate [cytoplasm]. Genes: trpD. EC 2.4.2.18
- Pyrimidine-nucleoside phosphorylase (uracil) (PYNP2r): uridine + phosphate <=> alpha-D-ribose 1-phosphate + uracil [cytoplasm]. Genes: udp. EC 2.4.2.3
- 3-deoxy-D-manno-octulosonic acid transferase (MOAT): CMP-3-deoxy-alpha-D-manno-octulosonic acid + lipid IVA (E. coli) => alpha-Kdo-(2->6)-lipid IVA (E. coli) + CMP + H(+) [cytoplasm]. Genes: waaA. EC 2.4.99.12
- 3-deoxy-D-manno-octulosonic acid transferase (MOAT2): alpha-Kdo-(2->6)-lipid IVA (E. coli) + CMP-3-deoxy-alpha-D-manno-octulosonic acid => CMP + alpha-Kdo-(2->4)-alpha-Kdo-(2->6)-lipid IVA (E. coli) + H(+) [cytoplasm]. Genes: waaA. EC 2.4.99.13
- Thymidine phosphorylase (TMDPP): 2-deoxy-alpha-D-ribose 1-phosphate + thymine <=> thymidine + phosphate [cytoplasm]. Genes: deoA. EC 2.4.2.4
- UDP-N-acetyl-D-mannosaminuronic acid transferase (ACMAMUT): UDP-N-acetyl-alpha-D-mannosaminouronate + Undecaprenyl diphospho N-acetyl-glucosamine => UDP + Undecaprenyl-diphospho-N-acetylglucosamine-N-acetylmannosaminuronate + H(+) [cytoplasm]. Genes: rffM. EC 2.4.1.180
- Amylomaltase (maltohexaose) (AMALT4): alpha-maltohexaose + D-maltose => alpha-maltoheptaose + D-glucose [cytoplasm]. Genes: malQ. EC 2.4.1.25
- Deoxyuridine phosphorylase (DURIPP): 2-deoxy-alpha-D-ribose 1-phosphate + uracil <=> 2'-deoxyuridine + phosphate [cytoplasm]. Genes: deoD or deoA. EC 2.4.2.1, 2.4.2.4
- Alpha,alpha-trehalose-phosphate synthase (UDP-forming) (TRE6PS): D-glucose 6-phosphate + UDP-alpha-D-glucose => UDP + alpha,alpha-trehalose 6-phosphate + H(+) [cytoplasm]. Genes: otsA. EC 2.4.1.15
- Amylomaltase (maltotriose) (AMALT1): D-maltose + alpha-maltotriose => D-glucose + alpha-maltotetraose [cytoplasm]. Genes: malQ. EC 2.4.1.25
- Amylomaltase (maltotetraose) (AMALT2): D-maltose + alpha-maltotetraose => alpha-maltopentaose + D-glucose [cytoplasm]. Genes: malQ. EC 2.4.1.25
- Amylomaltase (maltopentaose) (AMALT3): alpha-maltopentaose + D-maltose => alpha-maltohexaose + D-glucose [cytoplasm]. Genes: malQ. EC 2.4.1.25
- Uracil phosphoribosyltransferase (UPPRT): 5-phospho-alpha-D-ribose 1-diphosphate + uracil => diphosphate + UMP [cytoplasm]. Genes: upp. EC 2.4.2.9
